MapMan bin: RNA processing > organelle machinery > pre-mRNA splicing > mitochondrial RNA splicing > group-II intron splicing > splicing factor (mTERF)
Species: Oryza alta
Database: MapMan bin assignment (PLAZA 5.0)
Identifier: 16.11.4.2.1.5
Parent bin: RNA processing > organelle machinery > pre-mRNA splicing > mitochondrial RNA splicing > group-II intron splicing

Genes assigned to this bin (2):
- GWHGAZTO072750
- GWHGAZTO021134
